Organism: Coprococcus comes FDAARGOS 1339, genome GCF_016904155.1 (Clostridia); 2 of 2 orthologous groups of one pathway present.

- AsnA, Asparagine synthetase A (COG2502; EC 6.3.1.1): I6K69_RS04205 (WP_008374783.1, 336 aa)
- AsnB, Asparagine synthetase B (glutamine-hydrolyzing) (COG0367; EC 6.3.5.4): I6K69_RS09410 (WP_022221050.1, 611 aa)

Pathway or system: Asparagine biosynthesis.
